IMP biosynthesis via de novo pathway in Enemella evansiae

Class: Purine metabolism. Proteins placed by automatic annotation (unreviewed entries).

Sub-pathway: IMP from 5-formamido-1-(5-phospho-D-ribosyl)imidazole-4-carboxamide
Step 1 of 1: IMP cyclohydrolase (EC 3.5.4.10); phosphoribosylaminoimidazolecarboxamide formyltransferase (EC 2.1.2.3). Genes: purH (CGZ94_10870, A0A255GC51)
  IMP + H2O = 5-formamido-1-(5-phospho-D-ribosyl)imidazole-4-carboxamide [RHEA:18445]
  (6R)-10-formyltetrahydrofolate + 5-amino-1-(5-phospho-beta-D-ribosyl)imidazole-4-carboxamide = 5-formamido-1-(5-phospho-D-ribosyl)imidazole-4-carboxamide + (6S)-5,6,7,8-tetrahydrofolate [RHEA:22192]

Sub-pathway: N(1)-(5-phospho-D-ribosyl)glycinamide from 5-phospho-alpha-D-ribose 1-diphosphate
Step 1 of 2: amidophosphoribosyltransferase (EC 2.4.2.14). Genes: purF (CGZ94_02930, A0A255GR07)
  5-phospho-beta-D-ribosylamine + L-glutamate + diphosphate = 5-phospho-alpha-D-ribose 1-diphosphate + L-glutamine + H2O [RHEA:14905]
Step 2 of 2: phosphoribosylamine--glycine ligase (EC 6.3.4.13). Genes: purD (CGZ94_02815, A0A255GWJ0)
  5-phospho-beta-D-ribosylamine + glycine + ATP = N(1)-(5-phospho-beta-D-ribosyl)glycinamide + ADP + phosphate + H(+) [RHEA:17453]

Sub-pathway: N(2)-formyl-N(1)-(5-phospho-D-ribosyl)glycinamide from N(1)-(5-phospho-D-ribosyl)glycinamide (10-formyl THF route)
Step 1 of 1: phosphoribosylglycinamide formyltransferase 1 (EC 2.1.2.2). Genes: purN (CGZ94_10865, A0A255GC66)
  N(1)-(5-phospho-beta-D-ribosyl)glycinamide + (6R)-10-formyltetrahydrofolate = N(2)-formyl-N(1)-(5-phospho-beta-D-ribosyl)glycinamide + (6S)-5,6,7,8-tetrahydrofolate + H(+) [RHEA:15053]

Sub-pathway: 5-amino-1-(5-phospho-D-ribosyl)imidazole from N(2)-formyl-N(1)-(5-phospho-D-ribosyl)glycinamide
Step 1 of 2: phosphoribosylformylglycinamidine synthase (EC 6.3.5.3). Genes: purS (CGZ94_02840, A0A255GPS4), purL (CGZ94_02875, A0A255GWJ5)
  N(2)-formyl-N(1)-(5-phospho-beta-D-ribosyl)glycinamide + L-glutamine + ATP + H2O = 2-formamido-N(1)-(5-O-phospho-beta-D-ribosyl)acetamidine + L-glutamate + ADP + phosphate + H(+) [RHEA:17129]
Step 1 of 2: phosphoribosylformylglycinamidine synthase (EC 6.3.5.3); glutaminase (EC 3.5.1.2). Genes: purQ (CGZ94_02845, A0A255GPT4)
  N(2)-formyl-N(1)-(5-phospho-beta-D-ribosyl)glycinamide + L-glutamine + ATP + H2O = 2-formamido-N(1)-(5-O-phospho-beta-D-ribosyl)acetamidine + L-glutamate + ADP + phosphate + H(+) [RHEA:17129]
  L-glutamine + H2O = L-glutamate + NH4(+) [RHEA:15889]
Step 2 of 2: phosphoribosylformylglycinamidine cyclo-ligase (EC 6.3.3.1). Genes: purM (CGZ94_02935, A0A255GQ72)
  2-formamido-N(1)-(5-O-phospho-beta-D-ribosyl)acetamidine + ATP = 5-amino-1-(5-phospho-beta-D-ribosyl)imidazole + ADP + phosphate + H(+) [RHEA:23032]

Sub-pathway: 5-amino-1-(5-phospho-D-ribosyl)imidazole-4-carboxylate from 5-amino-1-(5-phospho-D-ribosyl)imidazole (N5-CAIR route)
Step 1 of 2: 5-(carboxyamino)imidazole ribonucleotide synthase (EC 6.3.4.18). Genes: purK (CGZ94_13970, A0A255G7B6)
  5-amino-1-(5-phospho-beta-D-ribosyl)imidazole + hydrogencarbonate + ATP = 5-carboxyamino-1-(5-phospho-D-ribosyl)imidazole + ADP + phosphate + 2 H(+) [RHEA:19317]
Step 2 of 2: 5-(carboxyamino)imidazole ribonucleotide mutase (EC 5.4.99.18). Genes: purE (CGZ94_13965, A0A255G6J3)
  5-carboxyamino-1-(5-phospho-D-ribosyl)imidazole + H(+) = 5-amino-1-(5-phospho-D-ribosyl)imidazole-4-carboxylate [RHEA:13193]

Sub-pathway: 5-amino-1-(5-phospho-D-ribosyl)imidazole-4-carboxamide from 5-amino-1-(5-phospho-D-ribosyl)imidazole-4-carboxylate
Step 1 of 2: phosphoribosylaminoimidazolesuccinocarboxamide synthase (EC 6.3.2.6). Genes: purC (CGZ94_02830, A0A255GWR1)
  5-amino-1-(5-phospho-D-ribosyl)imidazole-4-carboxylate + L-aspartate + ATP = (2S)-2-[5-amino-1-(5-phospho-beta-D-ribosyl)imidazole-4-carboxamido]succinate + ADP + phosphate + 2 H(+) [RHEA:22628]
Step 2 of 2: adenylosuccinate lyase (EC 4.3.2.2). Genes: CGZ94_02820 (A0A255GTT6)
  N(6)-(1,2-dicarboxyethyl)-AMP = fumarate + AMP [RHEA:16853]
  (2S)-2-[5-amino-1-(5-phospho-beta-D-ribosyl)imidazole-4-carboxamido]succinate = 5-amino-1-(5-phospho-beta-D-ribosyl)imidazole-4-carboxamide + fumarate [RHEA:23920]

Sub-pathway: formate from 10-formyl-5,6,7,8-tetrahydrofolate
Step 1 of 1: formyltetrahydrofolate deformylase (EC 3.5.1.10). Genes: purU (CGZ94_21300, A0A255FWH9), purU (CGZ94_09575, A0A255GBN1), purU (CGZ94_10935, A0A255GC62)
  (6R)-10-formyltetrahydrofolate + H2O = (6S)-5,6,7,8-tetrahydrofolate + formate + H(+) [RHEA:19833]
